MapMan bin: Cell wall organisation > hemicellulose > xylan > modification and degradation
Species: Magnolia biondii
Database: MapMan bin assignment (PLAZA 5.0)
Identifier: 21.2.2.2
Parent bin: Cell wall organisation > hemicellulose > xylan
Child terms with annotated genes: Cell wall organisation > hemicellulose > xylan > modification and degradation > O-acetyltransferase (RWA) (7); Cell wall organisation > hemicellulose > xylan > modification and degradation > xylan O-acetyltransferase (XOAT) (9); Cell wall organisation > hemicellulose > xylan > modification and degradation > glucuronoxylan 4-O-methyltransferase (1); Cell wall organisation > hemicellulose > xylan > modification and degradation > endo-beta-1,4-xylanase (1)

Cell wall organisation > hemicellulose > xylan > modification and degradation > O-acetyltransferase (RWA) (7):
- MBI19_g42084_MAGBIO
- MBI19_g03273_MAGBIO
- MBI09_g37387_MAGBIO
- MBI19_g47934_MAGBIO
- MBI05_g20542_MAGBIO
- MBI18_g27375_MAGBIO
- MBI09_g37386_MAGBIO

Cell wall organisation > hemicellulose > xylan > modification and degradation > xylan O-acetyltransferase (XOAT) (9):
- MBI02_g18165_MAGBIO
- MBI03_g07322_MAGBIO
- MBI03_g07325_MAGBIO
- MBI03_g19571_MAGBIO
- MBI06_g25987_MAGBIO
- MBI15_g03058_MAGBIO
- MBI15_g15665_MAGBIO
- MBI15_g45254_MAGBIO
- MBI17_g22252_MAGBIO

Cell wall organisation > hemicellulose > xylan > modification and degradation > glucuronoxylan 4-O-methyltransferase (1):
MBI03_g14515_MAGBIO

Cell wall organisation > hemicellulose > xylan > modification and degradation > endo-beta-1,4-xylanase (1):
MBI16_g31803_MAGBIO
